Hydrogen sulfide biosynthesis in Salipiger marinus

Class: Sulfur metabolism. Proteins placed by automatic annotation (unreviewed entries).

Sub-pathway: sulfite from sulfate
Step 1 of 3: sulfate adenylyltransferase (EC 2.7.7.4). Genes: cysD (SAMN04487993_101679, A0A1G8QMK4)
  sulfate + ATP + H(+) = adenosine 5'-phosphosulfate + diphosphate [RHEA:18133]
Step 1 of 3: sulfate adenylyltransferase (EC 2.7.7.4); adenylyl-sulfate kinase (EC 2.7.1.25). Genes: cysC (SAMN04487993_101680, A0A1G8QMC0), cysC (SAMN04487993_103035, A0A1G8TIL5)
  sulfate + ATP + H(+) = adenosine 5'-phosphosulfate + diphosphate [RHEA:18133]
  adenosine 5'-phosphosulfate + ATP = 3'-phosphoadenylyl sulfate + ADP + H(+) [RHEA:24152]
